Pentose and glucuronate interconversion in Aliirhizobium smilacinae

Class: Carbohydrate metabolism. Proteins placed by automatic annotation (unreviewed entries).

Member: glucuronate isomerase (EC 5.3.1.12). Genes: uxaC (FHP24_22130, A0A5C4XCZ3)
  D-glucuronate = D-fructuronate [RHEA:13049]
  aldehydo-D-galacturonate = keto-D-tagaturonate [RHEA:27702]
Member: mannonate dehydratase (EC 4.2.1.8). Genes: uxuA (FHP24_20525, A0A5C4XEG5), uxuA (FHP24_22140, A0A5C4XF77), uxuA (FHP24_14295, A0A5C4XL75)
  D-mannonate = 2-dehydro-3-deoxy-D-gluconate + H2O [RHEA:20097]
